# O-Antigen nucleotide sugar biosynthesis - Citrobacter tructae
KEGG pathway citz00541
Organism: Citrobacter tructae (Prokaryotes > Bacteria > Enterobacteria > Citrobacter)
Genes are placed on KEGG's reference pathway by orthology. The organism may not use every step.
Only part of this genome's gene assignments is listed here.
Class: Metabolism > Glycan biosynthesis and metabolism

ADP-LDmanHep biosynthesis, sedoheptulose-7P => ADP-LDmanHep (module M00064, complete in this genome):
Step 1: Sedoheptulose 7-phosphate <=> D-glycero-beta-D-manno-Heptose 7-phosphate (R05645, EC 5.3.1.28). Catalysed by D-sedoheptulose 7-phosphate isomerase: lpcA (E4Z61_12465).
Step 2: D-glycero-beta-D-manno-Heptose 7-phosphate => D-glycero-beta-D-manno-Heptose 1,7-bisphosphate. ATP + D-glycero-beta-D-manno-Heptose 7-phosphate <=> ADP + D-glycero-beta-D-manno-Heptose 1,7-bisphosphate (R05646, EC 2.7.1.167). Catalysed by D-beta-D-heptose 7-phosphate kinase / D-beta-D-heptose 1-phosphate adenosyltransferase: hldE (E4Z61_20430).
Step 3: D-glycero-beta-D-manno-Heptose 1,7-bisphosphate => D-glycero-beta-D-manno-Heptose 1-phosphate. D-glycero-beta-D-manno-Heptose 1,7-bisphosphate + H2O <=> D-glycero-beta-D-manno-Heptose 1-phosphate + Orthophosphate (R05647, EC 3.1.3.82). Catalysed by D-glycero-D-manno-heptose 1,7-bisphosphate phosphatase: gmhB (E4Z61_12565).
Step 4: D-glycero-beta-D-manno-Heptose 1-phosphate => ADP-D-glycero-beta-D-manno-heptose. ATP + D-glycero-beta-D-manno-Heptose 1-phosphate <=> Diphosphate + ADP-D-glycero-beta-D-manno-heptose (R05644, EC 2.7.7.70). Catalysed by D-beta-D-heptose 7-phosphate kinase / D-beta-D-heptose 1-phosphate adenosyltransferase: hldE.
Step 5: ADP-D-glycero-beta-D-manno-heptose <=> ADP-L-glycero-beta-D-manno-heptose (R05176, EC 5.1.3.20). Catalysed by ADP-L-glycero-D-manno-heptose 6-epimerase: rfaD (E4Z61_17620).

Und-P-alpha-L-Ara4N biosynthesis, UDP-Glc => UDP-L-Ara4FN => Und-P-alpha-L-Ara4N (module M00761, complete in this genome):
Step 1: UDP-glucose => UDP-glucuronate. UDP-glucose + H2O + 2 NAD+ <=> UDP-glucuronate + 2 NADH + 2 H+ (R00286, EC 1.1.1.22). Catalysed by UDPglucose 6-dehydrogenase: E4Z61_02630.
Step 2: UDP-glucuronate => UDP-L-Ara4O. UDP-glucuronate + NAD+ <=> UDP-L-Ara4O + CO2 + NADH + H+ (R07658, EC 1.1.1.305). Catalysed by UDP-4-amino-4-deoxy-L-arabinose formyltransferase / UDP-glucuronic acid dehydrogenase (UDP-4-keto-hexauronic acid decarboxylating): arnA (E4Z61_01455).
Step 3: UDP-L-Ara4O => UDP-L-Ara4N. UDP-L-Ara4O + L-Glutamate <=> UDP-L-Ara4N + 2-Oxoglutarate (R07659, EC 2.6.1.87). Catalysed by UDP-4-amino-4-deoxy-L-arabinose-oxoglutarate aminotransferase: arnB (E4Z61_01465).
Step 4: UDP-L-Ara4N => UDP-L-Ara4FN. 10-Formyltetrahydrofolate + UDP-L-Ara4N <=> Tetrahydrofolate + UDP-L-Ara4FN (R07660, EC 2.1.2.13). Catalysed by UDP-4-amino-4-deoxy-L-arabinose formyltransferase / UDP-glucuronic acid dehydrogenase (UDP-4-keto-hexauronic acid decarboxylating): arnA.
Step 5: UDP-L-Ara4FN => Undecaprenyl phosphate alpha-L-Ara4FN. UDP-L-Ara4FN + di-trans,poly-cis-Undecaprenyl phosphate <=> Undecaprenyl phosphate alpha-L-Ara4FN + UDP (R07661, EC 2.4.2.53). Catalysed by undecaprenyl-phosphate 4-deoxy-4-formamido-L-arabinose transferase: arnC (E4Z61_01460).
Step 6: Undecaprenyl phosphate alpha-L-Ara4FN => Undecaprenyl phosphate alpha-L-Ara4N. Reaction R07662.

CMP-KDO biosynthesis, ribulose-5P => CMP-KDO (module M00063, complete in this genome):
Step 1: D-Ribulose 5-phosphate <=> D-Arabinose 5-phosphate. D-Arabinose 5-phosphate <=> D-Ribulose 5-phosphate (R01530, EC 5.3.1.13). Catalysed by arabinose-5-phosphate isomerase: kdsD (E4Z61_19540).
Step 2: D-Arabinose 5-phosphate => 3-Deoxy-D-manno-octulosonate 8-phosphate. 3-Deoxy-D-manno-octulosonate 8-phosphate + Orthophosphate <=> Phosphoenolpyruvate + D-Arabinose 5-phosphate + H2O (R03254, EC 2.5.1.55). Catalysed by 2-dehydro-3-deoxyphosphooctonate aldolase (KDO 8-P synthase): kdsA (E4Z61_06755).
Step 3: 3-Deoxy-D-manno-octulosonate 8-phosphate => 3-Deoxy-D-manno-octulosonate. 3-Deoxy-D-manno-octulosonate 8-phosphate + H2O <=> 3-Deoxy-D-manno-octulosonate + Orthophosphate (R03350, EC 3.1.3.45). Catalysed by 3-deoxy-D-manno-octulosonate 8-phosphate phosphatase (KDO 8-P phosphatase): kdsC (E4Z61_19535).
Step 4: 3-Deoxy-D-manno-octulosonate => CMP-3-deoxy-D-manno-octulosonate. CTP + 3-Deoxy-D-manno-octulosonate <=> Diphosphate + CMP-3-deoxy-D-manno-octulosonate (R03351, EC 2.7.7.38). Catalysed by 3-deoxy-manno-octulosonate cytidylyltransferase (CMP-KDO synthetase): kdsB (E4Z61_09185).

dTDP-D-Fuc4NAc biosynthesis, Glc-1P => dTDP-D-Fuc4NAc (module M01025, complete in this genome):
Step 1: D-Glucose 1-phosphate => dTDP-glucose. dTTP + D-Glucose 1-phosphate <=> Diphosphate + dTDP-glucose (R02328, EC 2.7.7.24). Catalysed by glucose-1-phosphate thymidylyltransferase: rfbA (E4Z61_02560).
Step 2: dTDP-glucose => dTDP-4-oxo-6-deoxy-D-glucose. dTDP-glucose <=> dTDP-4-oxo-6-deoxy-D-glucose + H2O (R06513, EC 4.2.1.46). Catalysed by dTDP-glucose 4,6-dehydratase: rfbB (E4Z61_02555).
Step 3: dTDP-4-oxo-6-deoxy-D-glucose => dTDP-4-amino-4,6-dideoxy-D-galactose. dTDP-4-amino-4,6-dideoxy-D-galactose + 2-Oxoglutarate <=> dTDP-4-oxo-6-deoxy-D-glucose + L-Glutamate (R04438, EC 2.6.1.59). Catalysed by dTDP-4-amino-4,6-dideoxygalactose transaminase: rffA (E4Z61_16735).
Step 4: dTDP-4-amino-4,6-dideoxy-D-galactose => dTDP-4-acetamido-4,6-dideoxy-alpha-D-galactose. Acetyl-CoA + dTDP-4-amino-4,6-dideoxy-D-galactose <=> CoA + dTDP-4-acetamido-4,6-dideoxy-alpha-D-galactose (R10142, EC 2.3.1.210). Catalysed by dTDP-4-amino-4,6-dideoxy-D-galactose acyltransferase: rffC (E4Z61_16740).

CMP-Leg5Ac7Ac biosynthesis, UDP-BacNAc4NAc => CMP-Leg5Ac7Ac (module M01011, complete in this genome):
Step 1: UDP-N,N'-diacetylbacillosamine => 2,4-Diacetamido-2,4,6-trideoxy-D-mannopyranose. UDP-N,N'-diacetylbacillosamine + H2O <=> UDP + 2,4-Diacetamido-2,4,6-trideoxy-D-mannopyranose (R10187, EC 3.2.1.184). Catalysed by GDP/UDP-N,N'-diacetylbacillosamine 2-epimerase (hydrolysing): neuC (E4Z61_12345).
Step 2: 2,4-Diacetamido-2,4,6-trideoxy-D-mannopyranose => N,N'-Diacetyllegionaminate. 2,4-Diacetamido-2,4,6-trideoxy-D-mannopyranose + Phosphoenolpyruvate + H2O <=> N,N'-Diacetyllegionaminate + Orthophosphate (R10304, EC 2.5.1.101). Catalysed by N,N'-diacetyllegionaminate synthase: neuB (E4Z61_12350).
Step 3: N,N'-Diacetyllegionaminate => CMP-N,N'-diacetyllegionaminate. CTP + N,N'-Diacetyllegionaminate <=> CMP-N,N'-diacetyllegionaminate + Diphosphate (R10182, EC 2.7.7.82). Catalysed by CMP-N,N'-diacetyllegionaminic acid synthase: E4Z61_12365.

GDP-L-Fuc biosynthesis, GDP-Man => GDP-L-Fuc (module M01016, complete in this genome):
Step 1: GDP-mannose => GDP-4-dehydro-6-deoxy-D-mannose. GDP-mannose <=> GDP-4-dehydro-6-deoxy-D-mannose + H2O (R00888, EC 4.2.1.47). Catalysed by GDPmannose 4,6-dehydratase: gmd (E4Z61_02495), gmd (E4Z61_02595).
Step 2: GDP-4-dehydro-6-deoxy-D-mannose => GDP-L-fucose. GDP-L-fucose + NADP+ <=> GDP-4-dehydro-6-deoxy-D-mannose + NADPH + H+ (R05692, EC 1.1.1.271). Catalysed by GDP-L-fucose synthase: E4Z61_02500, E4Z61_02600.

UDP-ManNAcA biosynthesis, UDP-GlcNAc => UDP-ManNAcA (module M01014, complete in this genome):
Step 1: UDP-N-acetyl-alpha-D-glucosamine <=> UDP-N-acetyl-D-mannosamine (R00420, EC 5.1.3.14). Catalysed by UDP-N-acetylglucosamine 2-epimerase (non-hydrolysing): E4Z61_16750.
Step 2: UDP-N-acetyl-D-mannosamine => UDP-N-acetyl-D-mannosaminouronate. UDP-N-acetyl-D-mannosamine + 2 NAD+ + H2O <=> UDP-N-acetyl-D-mannosaminouronate + 2 NADH + 2 H+ (R03317, EC 1.1.1.336). Catalysed by UDP-N-acetyl-D-mannosaminuronic acid dehydrogenase: wecC (E4Z61_16745).

CMP-8eLeg5Ac7Ac biosynthesis, UDP-GlcNAc => CMP-8eLeg5Ac7Ac (module M01008, partly present):
Step 1: UDP-N-acetyl-alpha-D-glucosamine => UDP-2-acetamido-2,6-dideoxy-beta-L-arabino-hexos-4-ulose. Reaction R09697.
Step 2: UDP-2-acetamido-2,6-dideoxy-beta-L-arabino-hexos-4-ulose => UDP-4-amino-4,6-dideoxy-N-acetyl-beta-L-idosamine. UDP-2-acetamido-2,6-dideoxy-beta-L-arabino-hexos-4-ulose + L-Glutamate <=> UDP-4-amino-4,6-dideoxy-N-acetyl-beta-L-idosamine + 2-Oxoglutarate (R12606, EC 2.6.1.-). Catalysed by UDP-4-amino-4,6-dideoxy-N-acetyl-beta-L-idosamine transaminase / UDP-N-acetylbacillosamine transaminase: E4Z61_12340.
Step 3: UDP-4-amino-4,6-dideoxy-N-acetyl-beta-L-idosamine => UDP-2,4-diacetamido-2,4,6-trideoxy-beta-L-idose. Reaction R12561.
Step 4: UDP-2,4-diacetamido-2,4,6-trideoxy-beta-L-idose <=> UDP-2,4-diacetamido-2,4,6-trideoxy-beta-L-gulose (R12563, EC 5.1.3.-). Catalysed by UDP-2,4-diacetamido-2,4,6-trideoxy-beta-L-idose 2-epimerase: neuC.
Step 5: UDP-2,4-diacetamido-2,4,6-trideoxy-beta-L-gulose => 2,4-Diacetamido-2,4,6-trideoxy-beta-L-gulose. UDP-2,4-diacetamido-2,4,6-trideoxy-beta-L-gulose + H2O <=> 2,4-Diacetamido-2,4,6-trideoxy-beta-L-gulose + UDP (R12564, EC 3.6.1.-). Catalysed by UDP-2,4-diacetamido-2,4,6-trideoxy-beta-L-gulopyranose hydrolase / UDP-2-acetamido-4-(D-alanylamino)-2,4,6-trideoxy-alpha-D-mannopyranose hydrolase: E4Z61_12360.
Step 6: 2,4-Diacetamido-2,4,6-trideoxy-beta-L-gulose => 5,7-Diacetamido-3,5,7,9-tetradeoxy-L-glycero-D-galacto-non-2-ulosonic acid. 2,4-Diacetamido-2,4,6-trideoxy-beta-L-gulose + Phosphoenolpyruvate + H2O <=> 5,7-Diacetamido-3,5,7,9-tetradeoxy-L-glycero-D-galacto-non-2-ulosonic acid + Orthophosphate (R12565, EC 2.5.1.-). Catalysed by 2,4-diacetamido-2,4,6-trideoxy-beta-L-gulose transferase: neuB.
Step 7: 5,7-Diacetamido-3,5,7,9-tetradeoxy-L-glycero-D-galacto-non-2-ulosonic acid => CMP-5,7-diacetamido-3,5,7,9-tetradeoxy-L-glycero-D-galacto-non-2-ulosonic acid. Reaction R12568.

GDP-DDmanHep biosynthesis, sedoheptulose-7P => GDP-DDmanHep (module M01028, partly present):
Step 1: Sedoheptulose 7-phosphate <=> D-glycero-alpha-D-manno-Heptose 7-phosphate (R09769, EC 5.3.1.28). Catalysed by D-sedoheptulose 7-phosphate isomerase: lpcA.
Step 2: D-glycero-alpha-D-manno-Heptose 7-phosphate => D-glycero-alpha-D-manno-Heptose 1,7-bisphosphate. Reaction R09770.
Step 3: D-glycero-alpha-D-manno-Heptose 1,7-bisphosphate => D-glycero-alpha-D-manno-Heptose 1-phosphate. D-glycero-alpha-D-manno-Heptose 1,7-bisphosphate + H2O <=> D-glycero-alpha-D-manno-Heptose 1-phosphate + Orthophosphate (R09771, EC 3.1.3.83). Catalysed by D-glycero-D-manno-heptose 1,7-bisphosphate phosphatase: gmhB.
Step 4: D-glycero-alpha-D-manno-Heptose 1-phosphate => GDP-D-glycero-alpha-D-manno-heptose. Reaction R09772.

Further reactions:
- UDP-2-acetamido-4-dehydro-2,6-dideoxyglucose => UDP-2-acetamido-4-amino-2,4,6-trideoxy-alpha-D-glucose. UDP-2-acetamido-4-amino-2,4,6-trideoxy-alpha-D-glucose + 2-Oxoglutarate <=> UDP-2-acetamido-4-dehydro-2,6-dideoxyglucose + L-Glutamate (R04529, EC 2.6.1.34). Catalysed by UDP-4-amino-4,6-dideoxy-N-acetyl-beta-L-idosamine transaminase / UDP-N-acetylbacillosamine transaminase: E4Z61_12340.
- UDP-2-acetamido-4-(D-alanylamino)-2,4,6-trideoxy-alpha-D-mannopyranose => 2-Acetamido-4-(D-alanylamino)-2,4,6-trideoxy-D-mannopyranose. UDP-2-acetamido-4-(D-alanylamino)-2,4,6-trideoxy-alpha-D-mannopyranose + H2O <=> 2-Acetamido-4-(D-alanylamino)-2,4,6-trideoxy-D-mannopyranose + UDP (R12559, EC 3.6.1.-). Catalysed by UDP-2,4-diacetamido-2,4,6-trideoxy-beta-L-gulopyranose hydrolase / UDP-2-acetamido-4-(D-alanylamino)-2,4,6-trideoxy-alpha-D-mannopyranose hydrolase: E4Z61_12360.
- N-Acetyl-D-mannosamine => N-Acetyl-D-mannosamine 6-phosphate. ATP + N-Acetyl-D-mannosamine <=> ADP + N-Acetyl-D-mannosamine 6-phosphate (R02705, EC 2.7.1.60). Catalysed by N-acylmannosamine kinase: E4Z61_19445.
- D-Mannose 1-phosphate <=> GDP-mannose. GTP + D-Mannose 1-phosphate <=> Diphosphate + GDP-mannose (R00885, EC 2.7.7.13). Catalysed by mannose-1-phosphate guanylyltransferase: cpsB (E4Z61_02515), E4Z61_02610.
- N-Acetylneuraminate => N-Acetyl-D-mannosamine. N-Acetylneuraminate <=> N-Acetyl-D-mannosamine + Pyruvate (R01811, EC 4.1.3.3). Catalysed by N-acetylneuraminate lyase: nanA (E4Z61_19435).
- D-Glucose 1-phosphate <=> UDP-glucose. UTP + D-Glucose 1-phosphate <=> Diphosphate + UDP-glucose (R00289, EC 2.7.7.9). Catalysed by UTP--glucose-1-phosphate uridylyltransferase: galF (E4Z61_02550), galU (E4Z61_06650).
- N-Acetyl-alpha-D-glucosamine 1-phosphate => UDP-N-acetyl-alpha-D-glucosamine. UTP + N-Acetyl-alpha-D-glucosamine 1-phosphate <=> Diphosphate + UDP-N-acetyl-alpha-D-glucosamine (R00416, EC 2.7.7.23). Catalysed by bifunctional UDP-N-acetylglucosamine pyrophosphorylase / glucosamine-1-phosphate N-acetyltransferase: glmU (E4Z61_17020).

Modules complete in this genome:
- CMP-KDO biosynthesis, ribulose-5P => CMP-KDO (M00063)
- ADP-LDmanHep biosynthesis, sedoheptulose-7P => ADP-LDmanHep (M00064)
- Und-P-alpha-L-Ara4N biosynthesis, UDP-Glc => UDP-L-Ara4FN => Und-P-alpha-L-Ara4N (M00761)
- GDP-L-Fuc biosynthesis, GDP-Man => GDP-L-Fuc (M01016)
- UDP-ManNAcA biosynthesis, UDP-GlcNAc => UDP-ManNAcA (M01014)
- CMP-Leg5Ac7Ac biosynthesis, UDP-BacNAc4NAc => CMP-Leg5Ac7Ac (M01011)
- dTDP-D-Fuc4NAc biosynthesis, Glc-1P => dTDP-D-Fuc4NAc (M01025)
